Organism: Mus musculus (translated from human by orthology)
Evidence: text mining, prediction, high-throughput screens or automatic expansion of pathway diagrams; not curated as such by hand

Text-mined or predicted regulation:
- Runx1 regulates transcription of [this gene product] [PAZAR, DoRothEA confidence D; PMID 20019798]
- Transcription factors without a cited paper, each regulates transcription of [this gene product]: Ctcf, Egr1, Ets1, Foxa1, Tal1, Tfap2c [PAZAR, DoRothEA confidence D]

Target: Ighv1-59
Identifier: A0A0A6YXE0